Organism: Fonsecaea nubica. Proteins placed by automatic annotation (unreviewed entries).

Sub-pathway: L-cysteine from L-homocysteine and L-serine
Step 1 of 2: cystathionine beta-synthase (EC 4.2.1.22). Genes: AYO20_05857 (A0A178CZK1)
  L-homocysteine + L-serine = L,L-cystathionine + H2O [RHEA:10112]

Pathway: L-cysteine biosynthesis (amino-acid biosynthesis) in Fonsecaea nubica.
